CTP biosynthesis via de novo pathway in Corynebacterium terpenotabidum Y-11

Class: Pyrimidine metabolism. Proteins placed by automatic annotation (unreviewed entries).

Sub-pathway: UDP from UMP (UMPK route)
Step 1 of 1: UMP kinase (EC 2.7.4.22). Genes: pyrH (A606_06840, S4XH71)
  UMP + ATP = UDP + ADP [RHEA:24400]

Sub-pathway: CTP from UDP
Step 2 of 2: CTP synthase (glutamine hydrolyzing) (EC 6.3.4.2). Genes: pyrG (A606_05180, S4XGA4)
  UTP + L-glutamine + ATP + H2O = CTP + L-glutamate + ADP + phosphate + 2 H(+) [RHEA:26426]
  L-glutamine + H2O = L-glutamate + NH4(+) [RHEA:15889]
  UTP + NH4(+) + ATP = CTP + ADP + phosphate + 2 H(+) [RHEA:16597]
